Menaquinone biosynthesis in Mycoplana azooxidifex

Class: Quinol/quinone metabolism. Proteins placed by automatic annotation (unreviewed entries).

Sub-pathway: menaquinol from 1,4-dihydroxy-2-naphthoate
Step 2 of 2: demethylmenaquinone methyltransferase (EC 2.1.1.163); 2-methoxy-6-polyprenyl-1,4-benzoquinol methylase (EC 2.1.1.201). Genes: ubiE (GGQ64_001527, A0A7W6GIN0)
  a 2-demethylmenaquinol + S-adenosyl-L-methionine = a menaquinol + S-adenosyl-L-homocysteine + H(+) [RHEA:42640]
  a 2-methoxy-6-(all-trans-polyprenyl)benzene-1,4-diol + S-adenosyl-L-methionine = a 5-methoxy-2-methyl-3-(all-trans-polyprenyl)benzene-1,4-diol + S-adenosyl-L-homocysteine + H(+) [RHEA:28286]
